AGORA2 Roseburia faecis ERR1022321: Pyruvate metabolism
Organism: Roseburia faecis ERR1022321
14 reactions and 15 genes.

- D-Glyceraldehyde + proton + Nicotinamide adenine dinucleotide - reduced <-> Glycerol + Nicotinamide adenine dinucleotide in the cytosol. alcohol dehydrogenase (glycerol) (EC 1.1.1.1), encoded by ERR1022321.contigs.RAST.CDS.2162 or ERR1022321.contigs.RAST.CDS.2016. MetaNetX MNXR68334.
- Water + (R)-S-lactoylglutathionate(1-) -> Reduced glutathione + proton + D-lactate in the cytosol. Hydroxyacylglutathione Hydrolase (EC 3.1.2.6), encoded by ERR1022321.contigs.RAST.CDS.630. Rhea 25248; KEGG R01736; MetaNetX MNXR100353.
- D-lactate + Nicotinamide adenine dinucleotide <-> proton + Nicotinamide adenine dinucleotide - reduced + Pyruvate in the cytosol. D-Lactate Dehydrogenase (EC 1.1.1.28), no gene assigned. Rhea 16372; KEGG R00704; MetaNetX MNXR101037.
- Coenzyme A + Pyruvate -> Acetyl-CoA + Formate in the cytosol. pyruvate formate lyase (EC 2.3.1.54), encoded by ERR1022321.contigs.RAST.CDS.2100 or ERR1022321.contigs.RAST.CDS.2101. MetaNetX MNXR4175.
- Acetyl-CoA + Carboxybiotin-carboxyl-carrier protein -> Holocarboxylase (biotin covalent bound to Lys residue of apoC) + Malonyl-CoA in the cytosol. Acetyl-CoA:carbon-dioxide ligase (ADP-forming) (EC 6.4.1.2), encoded by (ERR1022321.contigs.RAST.CDS.3252 or ERR1022321.contigs.RAST.CDS.2370) and ERR1022321.contigs.RAST.CDS.3252. MetaNetX MNXR48676.
- Acetyl-CoA + Carbon dioxide + Reduced ferredoxin <-> Coenzyme A + Oxidized ferredoxin + proton + Pyruvate in the cytosol. Pyruvate-flavodoxin oxidoreductase (EC 1.2.7.-) (EC 1.2.7.1), encoded by ERR1022321.contigs.RAST.CDS.3009. MetaNetX MNXR84837.
- Acetyl-CoA + hydrogenphosphate <-> Acetyl phosphate + Coenzyme A in the cytosol. phosphotransacetylase (EC 2.3.1.8), encoded by ERR1022321.contigs.RAST.CDS.1403. MetaNetX MNXR4502.
- Acetate + ATP <-> Acetyl phosphate + ADP in the cytosol. acetate kinase (EC 2.7.2.1), encoded by ERR1022321.contigs.RAST.CDS.1861. MetaNetX MNXR390.
- Acetyl phosphate + Water -> Acetate + proton + hydrogenphosphate in the cytosol. acylphosphatase (2) (EC 3.6.1.7), encoded by ERR1022321.contigs.RAST.CDS.2318. MetaNetX MNXR461.
- 2 Ferricytochrome c + L-lactate -> 2 Ferrocytochrome C + 2 proton + Pyruvate in the cytosol. L-Lactate dehydrogenase, irreversible, encoded by ERR1022321.contigs.RAST.CDS.2180 or ERR1022321.contigs.RAST.CDS.3410.
- L-lactate + Ubiquinone-8 -> Pyruvate + Ubiquinol-8 in the cytosol. L-Lactate dehydrogenase (ubiquinone) (EC 1.1.2.3), encoded by ERR1022321.contigs.RAST.CDS.3410 or ERR1022321.contigs.RAST.CDS.2180. MetaNetX MNXR55668.
- L-lactate + Menaquinone 8 -> Menaquinol 8 + Pyruvate in the cytosol. L-Lactate dehydrogenase (menaquinone) (EC 1.1.2.3), encoded by ERR1022321.contigs.RAST.CDS.2180 or ERR1022321.contigs.RAST.CDS.3410. MetaNetX MNXR69304.
- L-malate + Nicotinamide adenine dinucleotide phosphate -> Carbon dioxide + Nicotinamide adenine dinucleotide phosphate - reduced + Pyruvate in the cytosol. Malic Enzyme (NADP) (EC 1.1.1.40), encoded by ERR1022321.contigs.RAST.CDS.3345. Rhea 18256; KEGG R00216; MetaNetX MNXR101443.
- Dihydroxyacetone phosphate -> methylglyoxal + hydrogenphosphate in the cytosol. Methylglyoxal Synthase (EC 4.2.3.3), encoded by ERR1022321.contigs.RAST.CDS.3158. Rhea 17940; KEGG R01016; MetaNetX MNXR101551.

Genes: ERR1022321.contigs.RAST.CDS.3252, ERR1022321.contigs.RAST.CDS.2370, ERR1022321.contigs.RAST.CDS.1861, ERR1022321.contigs.RAST.CDS.2318, ERR1022321.contigs.RAST.CDS.2162, ERR1022321.contigs.RAST.CDS.2016, ERR1022321.contigs.RAST.CDS.630, ERR1022321.contigs.RAST.CDS.2180, ERR1022321.contigs.RAST.CDS.3410, ERR1022321.contigs.RAST.CDS.3345, ERR1022321.contigs.RAST.CDS.3158, ERR1022321.contigs.RAST.CDS.2100, ERR1022321.contigs.RAST.CDS.2101, ERR1022321.contigs.RAST.CDS.3009, ERR1022321.contigs.RAST.CDS.1403